Alanine, aspartate and glutamate metabolism - Microaceticoccus formicicus
KEGG pathway mfom00250
Organism: Microaceticoccus formicicus (Prokaryotes > Bacteria > other Bacillota > Microaceticoccus)
Derived from the reference map by orthology, which does not show that the pathway is active here.
Only part of this genome's gene assignments is listed here.
Class: Metabolism > Amino acid metabolism

## Reactions
* L-Glutamine => Ammonia + L-Glutamate. L-Glutamine + H2O <=> L-Glutamate + Ammonia (R00256, EC 3.5.1.2). Catalysed by glutaminase: glsA (VZL98_00700).
* L-Glutamine => 5-Phosphoribosylamine. 5-Phosphoribosylamine + Diphosphate + L-Glutamate <=> L-Glutamine + 5-Phospho-alpha-D-ribose 1-diphosphate + H2O (R01072, EC 2.4.2.14). Catalysed by amidophosphoribosyltransferase: purF (VZL98_06730).
* Pyruvate => L-Alanine. L-Alanine + NAD+ + H2O <=> Pyruvate + Ammonia + NADH + H+ (R00396, EC 1.4.1.1). Catalysed by alanine dehydrogenase: ald (VZL98_02690).
* L-Aspartate => L-Asparagine. ATP + L-Aspartate + Ammonia <=> AMP + Diphosphate + L-Asparagine (R00483, EC 6.3.1.1). Catalysed by aspartate--ammonia ligase: asnA (VZL98_02660).
* L-Aspartate => N-Carbamoyl-L-aspartate. Carbamoyl phosphate + L-Aspartate <=> Orthophosphate + N-Carbamoyl-L-aspartate (R01397, EC 2.1.3.2). Catalysed by aspartate carbamoyltransferase catalytic subunit: pyrB (VZL98_05790).
* L-Aspartate => N-(L-Arginino)succinate. ATP + L-Citrulline + L-Aspartate <=> AMP + Diphosphate + N-(L-Arginino)succinate (R01954, EC 6.3.4.5). Catalysed by argininosuccinate synthase: VZL98_08275.
* N-(L-Arginino)succinate => Fumarate. N-(L-Arginino)succinate <=> Fumarate + L-Arginine (R01086, EC 4.3.2.1). Catalysed by argininosuccinate lyase: argH (VZL98_08265).
